A KEGG organism pathway
Organism: Archaeoglobus sulfaticallidus (Prokaryotes > Archaea > Methanobacteriota > Archaeoglobus)
Derived from the reference map by orthology, which does not show that the pathway is active here.

[Reactions]
* Acetoacetyl-[acp] <=> (3R)-3-Hydroxybutanoyl-[acyl-carrier protein]. (3R)-3-Hydroxybutanoyl-[acyl-carrier protein] + NADP+ <=> Acetoacetyl-[acp] + NADPH + H+ (R04533, EC 1.1.1.100). Catalysed by 3-oxoacyl-[acyl-carrier protein] reductase: Asulf_00050.
* 3-Oxohexanoyl-[acp] <=> (3R)-3-Hydroxyhexanoyl-[acyl-carrier protein]. (3R)-3-Hydroxyhexanoyl-[acyl-carrier protein] + NADP+ <=> 3-Oxohexanoyl-[acp] + NADPH + H+ (R04953, EC 1.1.1.100). Catalysed by 3-oxoacyl-[acyl-carrier protein] reductase: Asulf_00050.
* 3-Oxooctanoyl-[acp] <=> (3R)-3-Hydroxyoctanoyl-[acyl-carrier protein]. (3R)-3-Hydroxyoctanoyl-[acyl-carrier protein] + NADP+ <=> 3-Oxooctanoyl-[acp] + NADPH + H+ (R04536, EC 1.1.1.100). Catalysed by 3-oxoacyl-[acyl-carrier protein] reductase: Asulf_00050.
* 3-Oxodecanoyl-[acp] <=> (3R)-3-Hydroxydecanoyl-[acyl-carrier protein]. (3R)-3-Hydroxydecanoyl-[acyl-carrier protein] + NADP+ <=> 3-Oxodecanoyl-[acp] + NADPH (R04534, EC 1.1.1.100). Catalysed by 3-oxoacyl-[acyl-carrier protein] reductase: Asulf_00050.
* 3-Oxododecanoyl-[acp] <=> (3R)-3-Hydroxydodecanoyl-[acyl-carrier protein]. (3R)-3-Hydroxydodecanoyl-[acyl-carrier protein] + NADP+ <=> 3-Oxododecanoyl-[acp] + NADPH + H+ (R04964, EC 1.1.1.100). Catalysed by 3-oxoacyl-[acyl-carrier protein] reductase: Asulf_00050.
* 3-Oxotetradecanoyl-[acp] <=> (3R)-3-Hydroxytetradecanoyl-[acyl-carrier protein]. (3R)-3-Hydroxytetradecanoyl-[acyl-carrier protein] + NADP+ <=> 3-Oxotetradecanoyl-[acp] + NADPH + H+ (R04566, EC 1.1.1.100). Catalysed by 3-oxoacyl-[acyl-carrier protein] reductase: Asulf_00050.
* 3-Oxohexadecanoyl-[acp] <=> (3R)-3-Hydroxypalmitoyl-[acyl-carrier protein]. (3R)-3-Hydroxypalmitoyl-[acyl-carrier protein] + NADP+ <=> 3-Oxohexadecanoyl-[acp] + NADPH + H+ (R04543, EC 1.1.1.100). Catalysed by 3-oxoacyl-[acyl-carrier protein] reductase: Asulf_00050.
* Hexadecanoic acid => Palmitoyl-CoA. ATP + Hexadecanoic acid + CoA <=> AMP + Palmitoyl-CoA + Diphosphate (R01280, EC 6.2.1.3). Catalysed by long-chain-fatty-acid---CoA ligase: Asulf_01938.
* 3-Oxoacyl-[acyl-carrier protein] <=> (3R)-3-Hydroxyacyl-[acyl-carrier protein]. (3R)-3-Hydroxyacyl-[acyl-carrier protein] + NADP+ <=> 3-Oxoacyl-[acyl-carrier protein] + NADPH + H+ (R02767, EC 1.1.1.100). Catalysed by 3-oxoacyl-[acyl-carrier protein] reductase: Asulf_00050.
* 3-Oxostearoyl-[acp] <=> (3R)-3-Hydroxyoctadecanoyl-[acyl-carrier protein]. 3-Oxostearoyl-[acp] + NADPH + H+ <=> (3R)-3-Hydroxyoctadecanoyl-[acyl-carrier protein] + NADP+ (R07763, EC 1.1.1.100). Catalysed by 3-oxoacyl-[acyl-carrier protein] reductase: Asulf_00050.
* Long-chain fatty acid => Long-chain acyl-CoA. ATP + Long-chain fatty acid + CoA <=> AMP + Diphosphate + Long-chain acyl-CoA (R00390, EC 6.2.1.3). Catalysed by long-chain-fatty-acid---CoA ligase: Asulf_01938.

Name of this pathway: Fatty acid biosynthesis - Archaeoglobus sulfaticallidus
KEGG pathway ast00061
Class: Metabolism > Lipid metabolism

[Modules complete in this genome]
* beta-Oxidation, acyl-CoA synthesis (M00086)
